Organism: Slackia exigua ATCC 700122. Proteins placed by automatic annotation (unreviewed entries).

Sub-pathway: UDP from UMP (UMPK route)
Step 1 of 1: UMP kinase (EC 2.7.4.22). Genes: pyrH (HMPREF0762_01844, D0WJ19)
  UMP + ATP = UDP + ADP [RHEA:24400]

Sub-pathway: CTP from UDP
Step 2 of 2: CTP synthase (glutamine hydrolyzing) (EC 6.3.4.2). Genes: pyrG (HMPREF0762_00550, D0WF43)
  UTP + L-glutamine + ATP + H2O = CTP + L-glutamate + ADP + phosphate + 2 H(+) [RHEA:26426]
  L-glutamine + H2O = L-glutamate + NH4(+) [RHEA:15889]
  UTP + NH4(+) + ATP = CTP + ADP + phosphate + 2 H(+) [RHEA:16597]

Pathway: CTP biosynthesis via de novo pathway (pyrimidine metabolism) in Slackia exigua ATCC 700122.
